Organism: Oryza sativa Kitaake
Source: MapMan bin assignment (PLAZA 5.0)

Genes assigned to this bin (4):
OsKitaake03g109900, OsKitaake06g218500, OsKitaake02g073000, OsKitaake07g192100

MapMan bin: Vesicle trafficking > post-Golgi trafficking > coat protein recruiting > ARF-GTPase guanyl-nucleotide exchange > ARF-GEF factor (BIG)
Identifier: 22.3.2.2.2
Parent bin: Vesicle trafficking > post-Golgi trafficking > coat protein recruiting > ARF-GTPase guanyl-nucleotide exchange
